9691 (GEMsforTrophicLevels): Transport reactions (part 12 of 19)
Organism: Panthera pardus
4137 reactions and 598 genes.

reaction | equation | compartment | EC | gene rule | PMID
Transport of 15-Tetracosenoate, Diffusion | ATP [cytosol] + H2O [cytosol] + nervonic acid [extracellular] -> ADP [cytosol] + H+ [cytosol] + nervonic acid [cytosol] + Pi [cytosol] | several | - | SLC27A2 or SLC27A5 or SLC27A1 or SLC27A4 or SLC27A6 or SLC27A3 | 16868315, 17901542, 17495600
HMR_9785 | nonadecylic acid [lysosome] -> nonadecylic acid [cytosol] | several | - | - | -
HMR 0281 | ATP [cytosol] + H2O [cytosol] + nonadecylic acid [cytosol] -> ADP [cytosol] + H+ [cytosol] + nonadecylic acid [extracellular] + Pi [cytosol] | several | - | ABCA1 | -
HMR 0278 | nonadecylic acid [extracellular] -> nonadecylic acid [cytosol] | several | - | CD36 or FABP12 or LOC109269412 or LOC109269413 or FABP2 or FABP5 or FABP3 or SLC27A1 or FABP1 or SLC27A4 or FABP6 or FABP7 or SLC27A6 or SLC27A3 | -
HMR_9786 | oleate [lysosome] -> oleate [cytosol] | several | - | - | -
HMR_0265 | ATP [cytosol] + H2O [cytosol] + oleate [cytosol] -> ADP [cytosol] + H+ [cytosol] + oleate [extracellular] + Pi [cytosol] | several | - | ABCA1 | 16858612
HMR_0262 | oleate [extracellular] -> oleate [cytosol] | several | - | CD36 or FABP12 or LOC109269412 or LOC109269413 or FABP2 or FABP5 or FABP3 or SLC27A1 or FABP1 or SLC27A4 or FABP6 or FABP7 or SLC27A6 or SLC27A3 | 12883891, 12856180, 11023036, 1554704, 18021224, 4553030, 793184, 8725559, 8781017, 12739169
HMR_8940 | Na+ [extracellular] + oleate [extracellular] -> Na+ [cytosol] + oleate [cytosol] | several | 6.2.1.- | SLC27A1 or SLC27A4 or SLC27A6 or SLC27A3 | -
Uptake of Octadecenoate | ATP [cytosol] + CoA [cytosol] + oleate [extracellular] -> AMP [cytosol] + oleoyl-CoA [cytosol] + PPi [cytosol] | several | - | SLC27A4 | 10518211, 20086080, 12856180
Fatty Acid Intracellular Transport | oleoyl-CoA [cytosol] <-> oleoyl-CoA [peroxisome] | several | - | - | -
Postulated Transport Reaction | oleoyl-CoA [cytosol] <-> oleoyl-CoA [mitochondria] | several | 2.3.1.86 | - | -
HMR_9787 | omega-3-arachidonic acid [lysosome] -> omega-3-arachidonic acid [cytosol] | several | - | - | -
HMR 0359 | ATP [cytosol] + H2O [cytosol] + omega-3-arachidonic acid [cytosol] -> ADP [cytosol] + H+ [cytosol] + omega-3-arachidonic acid [extracellular] + Pi [cytosol] | several | - | ABCA1 | -
HMR_0356 | omega-3-arachidonic acid [extracellular] -> omega-3-arachidonic acid [cytosol] | several | - | CD36 or FABP12 or LOC109269412 or LOC109269413 or FABP2 or FABP5 or FABP3 or SLC27A1 or FABP1 or SLC27A4 or FABP6 or FABP7 or SLC27A6 or SLC27A3 | -
HMR_9788 | palmitate [lysosome] -> palmitate [cytosol] | several | - | - | -
HMR_9789 | palmitolate [lysosome] -> palmitolate [cytosol] | several | - | - | -
HMR_9790 | pentadecylic acid [lysosome] -> pentadecylic acid [cytosol] | several | - | - | -
HMR 0215 | ATP [cytosol] + H2O [cytosol] + pentadecylic acid [cytosol] -> ADP [cytosol] + H+ [cytosol] + pentadecylic acid [extracellular] + Pi [cytosol] | several | - | ABCA1 | -
HMR_0212 | pentadecylic acid [extracellular] -> pentadecylic acid [cytosol] | several | - | CD36 or FABP12 or LOC109269412 or LOC109269413 or FABP2 or FABP5 or FABP3 or SLC27A1 or FABP1 or SLC27A4 or FABP6 or FABP7 or SLC27A6 or SLC27A3 | -
HMR_9791 | physeteric acid [lysosome] -> physeteric acid [cytosol] | several | - | - | -
HMR 0211 | ATP [cytosol] + H2O [cytosol] + physeteric acid [cytosol] -> ADP [cytosol] + H+ [cytosol] + physeteric acid [extracellular] + Pi [cytosol] | several | - | ABCA1 | -
HMR 0208 | physeteric acid [extracellular] -> physeteric acid [cytosol] | several | - | CD36 or FABP12 or LOC109269412 or LOC109269413 or FABP2 or FABP5 or FABP3 or SLC27A1 or FABP1 or SLC27A4 or FABP6 or FABP7 or SLC27A6 or SLC27A3 | -
HMR_9792 | stearate [lysosome] -> stearate [cytosol] | several | - | - | -
HMR 0253 | ATP [cytosol] + H2O [cytosol] + stearate [cytosol] -> ADP [cytosol] + H+ [cytosol] + Pi [cytosol] + stearate [extracellular] | several | - | ABCA1 | 16858612
HMR_0248 | stearate [extracellular] -> stearate [cytosol] | several | - | CD36 or FABP12 or LOC109269412 or LOC109269413 or FABP2 or FABP5 or FABP3 or SLC27A1 or FABP1 or SLC27A4 or FABP6 or FABP7 or SLC27A6 or SLC27A3 | 12883891, 12856180, 11023036, 1554704, 18021224, 4553030, 793184, 8725559, 8781017, 12739169
HMR_8941 | Na+ [extracellular] + stearate [extracellular] -> Na+ [cytosol] + stearate [cytosol] | several | 6.2.1.- | SLC27A1 or SLC27A4 or SLC27A6 or SLC27A3 | -
Uptake of Octadecanoate (N-C18:0) | ATP [cytosol] + CoA [cytosol] + stearate [extracellular] -> AMP [cytosol] + PPi [cytosol] + stearoyl-CoA [cytosol] | several | 6.2.1.3 | - | 10518211, 20086080, 12856180
Fatty Acid Intracellular Transport | stearoyl-CoA [cytosol] <-> stearoyl-CoA [peroxisome] | several | 2.4.99.7 | - | -
Transport of Stearoyl Coenzyme A from Cytosol to Peroxisomes | ATP [cytosol] + H2O [cytosol] + stearoyl-CoA [cytosol] -> ADP [cytosol] + H+ [cytosol] + Pi [cytosol] + stearoyl-CoA [peroxisome] | several | - | ABCD1 | -
HMR_9793 | stearidonic acid [lysosome] -> stearidonic acid [cytosol] | several | - | SLC27A5 | -
HMR_0355 | ATP [cytosol] + H2O [cytosol] + stearidonic acid [cytosol] -> ADP [cytosol] + H+ [cytosol] + Pi [cytosol] + stearidonic acid [extracellular] | several | - | ABCA1 | -
HMR_0352 | stearidonic acid [extracellular] -> stearidonic acid [cytosol] | several | - | CD36 or FABP12 or LOC109269412 or LOC109269413 or FABP2 or FABP5 or FABP3 or SLC27A1 or FABP1 or SLC27A4 or FABP6 or FABP7 or SLC27A6 or SLC27A3 | -
HMR_9794 | tricosanoic acid [lysosome] -> tricosanoic acid [cytosol] | several | - | - | -
HMR 0329 | ATP [cytosol] + H2O [cytosol] + tricosanoic acid [cytosol] -> ADP [cytosol] + H+ [cytosol] + Pi [cytosol] + tricosanoic acid [extracellular] | several | - | ABCA1 | -
HMR 0326 | tricosanoic acid [extracellular] -> tricosanoic acid [cytosol] | several | - | CD36 or FABP12 or LOC109269412 or LOC109269413 or FABP2 or FABP5 or FABP3 or SLC27A1 or FABP1 or SLC27A4 or FABP6 or FABP7 or SLC27A6 or SLC27A3 | -
HMR_9795 | tridecylic acid [lysosome] -> tridecylic acid [cytosol] | several | - | - | -
HMR 0194 | ATP [cytosol] + H2O [cytosol] + tridecylic acid [cytosol] -> ADP [cytosol] + H+ [cytosol] + Pi [cytosol] + tridecylic acid [extracellular] | several | - | ABCA1 | -
HMR 0191 | tridecylic acid [extracellular] -> tridecylic acid [cytosol] | several | - | CD36 or FABP12 or LOC109269412 or LOC109269413 or FABP2 or FABP5 or FABP3 or SLC27A1 or FABP1 or SLC27A4 or FABP6 or FABP7 or SLC27A6 or SLC27A3 | -
HMR_9796 | ximenic acid [lysosome] -> ximenic acid [cytosol] | several | - | - | -
HMR 0347 | ATP [cytosol] + H2O [cytosol] + ximenic acid [cytosol] -> ADP [cytosol] + H+ [cytosol] + Pi [cytosol] + ximenic acid [extracellular] | several | - | ABCA1 | -
HMR 0344 | ximenic acid [extracellular] -> ximenic acid [cytosol] | several | - | CD36 or FABP12 or LOC109269412 or LOC109269413 or FABP2 or FABP5 or FABP3 or SLC27A1 or FABP1 or SLC27A4 or FABP6 or FABP7 or SLC27A6 or SLC27A3 | -
HMR_0652 | CDP-ethanolamine [cytosol] <-> CDP-ethanolamine [Golgi apparatus] | several | - | - | -
HMR_0717 | CMP [cytosol] <-> CMP [Golgi apparatus] | several | - | - | -
HMR_0731 | ceramide pool [cytosol] -> ceramide pool [Golgi apparatus] | several | - | CERT1 | -
HMR_0732 | CoA [cytosol] <-> CoA [Golgi apparatus] | several | - | - | -
HMR_0734 | PC-LD pool [cytosol] <-> PC-LD pool [Golgi apparatus] | several | - | - | -
HMR_4892 | H2O [cytosol] <-> H2O [Golgi apparatus] | several | - | - | -
HMR_4902 | O2 [cytosol] <-> O2 [Golgi apparatus] | several | - | - | -
HMR 4955 | disialyl-T antigen [Golgi apparatus] -> disialyl-T antigen [cytosol] | several | - | - | -
HMR 7173 | disialyl-T antigen [cytosol] <-> disialyl-T antigen [extracellular] | several | - | - | -
HMR_6578 | ATP [cytosol] <-> ATP [Golgi apparatus] | several | - | COPG2 or COPG1 or COPB1 or ARCN1 or COPA or COPE or COPB2 | -
HMR_7201 | Xyl-L-Ser-[protein] [endoplasmic reticulum] -> Xyl-L-Ser-[protein] [Golgi apparatus] | several | - | - | -
HMR 7431 | [protein]-L-serine [cytosol] <-> [protein]-L-serine [Golgi apparatus] | several | - | - | -
HMR_7435 | UDP-N-acetylglucosamine [cytosol] -> UDP-N-acetylglucosamine [Golgi apparatus] | several | - | - | -
HMR_7434 | UDP-N-acetylglucosamine [cytosol] + UMP [Golgi apparatus] <-> UDP-N-acetylglucosamine [Golgi apparatus] + UMP [cytosol] | several | - | SLC35D2 | -
HMR 7715 | UMP [cytosol] <-> UMP [lysosome] | several | - | - | -
HMR_0917 | UMP [cytosol] -> UMP [Golgi apparatus] | several | - | - | -
HMR_0918 | UDP-galactose [cytosol] + UMP [Golgi apparatus] <-> UDP-galactose [Golgi apparatus] + UMP [cytosol] | several | - | SLC35A3 or SLC35D2 or SLC35B4 | -
HMR_4125 | UDP-xylose [cytosol] + UMP [Golgi apparatus] <-> UDP-xylose [Golgi apparatus] + UMP [cytosol] | several | - | SLC35B4 | -
HMR_7204 | UDP-glucuronate [cytosol] + UMP [Golgi apparatus] <-> UDP-glucuronate [Golgi apparatus] + UMP [cytosol] | several | - | - | -
HMR_7433 | UDP-N-acetyl-D-galactosamine [cytosol] + UMP [Golgi apparatus] <-> UDP-N-acetyl-D-galactosamine [Golgi apparatus] + UMP [cytosol] | several | - | SLC35A2 | -
HMR_8857 | UDP-glucose [cytosol] + UMP [Golgi apparatus] <-> UDP-glucose [Golgi apparatus] + UMP [cytosol] | several | - | SLC35A3 or SLC35D2 or SLC35B4 | -
HMR_4126 | UDP-xylose [endoplasmic reticulum] + UMP [cytosol] -> UDP-xylose [cytosol] + UMP [endoplasmic reticulum] | several | - | - | 9759482
HMR_4879 | UDP-glucose [cytosol] + UMP [endoplasmic reticulum] <-> UDP-glucose [endoplasmic reticulum] + UMP [cytosol] | several | - | - | 9759482
HMR_4878 | UDP-glucose [cytosol] <-> UDP-glucose [endoplasmic reticulum] | several | - | - | 7050120
HMR_4880 | UDP-glucuronate [cytosol] + UMP [endoplasmic reticulum] <-> UDP-glucuronate [endoplasmic reticulum] + UMP [cytosol] | several | - | SLC35D1 | 9759482
HMR_4123 | UDP-glucuronate [cytosol] <-> UDP-glucuronate [endoplasmic reticulum] | several | - | - | 16611737, 18307097
HMR_8369 | UDP-N-acetyl-D-galactosamine [cytosol] + UMP [endoplasmic reticulum] <-> UDP-N-acetyl-D-galactosamine [endoplasmic reticulum] + UMP [cytosol] | several | - | SLC35D1 | -
HMR_8859 | UMP [cytosol] <-> UMP [endoplasmic reticulum] | several | - | - | -
HMR_4881 | UDP-N-acetylglucosamine [cytosol] + UMP [endoplasmic reticulum] -> UDP-N-acetylglucosamine [endoplasmic reticulum] + UMP [cytosol] | several | - | SLC35D2 | 12759756, 17466261, 9759482
HMR 6385 | UDP-galactose [cytosol] + UMP [endoplasmic reticulum] -> UDP-galactose [endoplasmic reticulum] + UMP [cytosol] | several | - | SLC35A2 | 12759756
HMR 7437 | sialyl-Tn antigen [Golgi apparatus] -> sialyl-Tn antigen [cytosol] | several | - | - | -
HMR 7184 | sialyl-Tn antigen [cytosol] <-> sialyl-Tn antigen [extracellular] | several | - | - | -
HMR_7693 | CMP [Golgi apparatus] + CMP-N-acetylneuraminate [cytosol] <-> CMP [cytosol] + CMP-N-acetylneuraminate [Golgi apparatus] | several | - | SLC35A1 | -
HMR_7694 | H+ [cytosol] + K+ [Golgi apparatus] <-> H+ [Golgi apparatus] + K+ [cytosol] | several | - | SLC9A7 or SLC9A8 | -
HMR_7695 | H+ [cytosol] + Na+ [Golgi apparatus] <-> H+ [Golgi apparatus] + Na+ [cytosol] | several | - | SLC9A7 or SLC9A8 | -
HMR_7740 | PAPS [cytosol] <-> PAPS [Golgi apparatus] | several | - | SLC35B2 | -
HMR_7743 | GDP [cytosol] + H+ [cytosol] <-> GDP [Golgi apparatus] + H+ [Golgi apparatus] | several | - | XPO6 or KPNA6 or XPO7 | -
HMR_7793 | H+ [cytosol] <-> H+ [Golgi apparatus] | several | - | - | -
HMR 8084 | cGMP [cytosol] <-> cGMP [Golgi apparatus] | several | - | - | -
HMR 8086 | cAMP [cytosol] <-> cAMP [Golgi apparatus] | several | - | - | -
HMR_8153 | gal-glcnac-gal-globoside [cytosol] <-> gal-glcnac-gal-globoside [Golgi apparatus] | several | - | - | -
HMR_8157 | sialyl(1,3)-sialyl(2,6)-galactosylgloboside [cytosol] <-> sialyl(1,3)-sialyl(2,6)-galactosylgloboside [Golgi apparatus] | several | - | - | -
HMR_8160 | sialyl(2,3)-sialyl(2,6)-galactosylgloboside [cytosol] <-> sialyl(2,3)-sialyl(2,6)-galactosylgloboside [Golgi apparatus] | several | - | - | -
HMR_8163 | disialylgalactosylgloboside [cytosol] <-> disialylgalactosylgloboside [Golgi apparatus] | several | - | - | -
HMR_8195 | beta-GalNAc-globoside [cytosol] <-> beta-GalNAc-globoside [Golgi apparatus] | several | - | - | -
HMR_8199 | alpha-GalNAc-globoside [cytosol] <-> alpha-GalNAc-globoside [Golgi apparatus] | several | - | - | -
HMR_8205 | D-galactosyl-N-acylsphingosine [cytosol] <-> D-galactosyl-N-acylsphingosine [Golgi apparatus] | several | - | - | -
HMR_8207 | sulfatide galactocerebroside [cytosol] <-> sulfatide galactocerebroside [Golgi apparatus] | several | - | - | -
HMR_8213 | digalactosylceramidesulfate [cytosol] <-> digalactosylceramidesulfate [Golgi apparatus] | several | - | - | -
HMR_8215 | digalactosylceramide [cytosol] <-> digalactosylceramide [Golgi apparatus] | several | - | - | -
HMR_8222 | fucosyl-galactosylgloboside [cytosol] <-> fucosyl-galactosylgloboside [Golgi apparatus] | several | - | - | -
HMR_8230 | 9-O-acetylated-GD3 [cytosol] <-> 9-O-acetylated-GD3 [Golgi apparatus] | several | - | - | -
HMR_8232 | 9-O-acetylated-GT3 [cytosol] <-> 9-O-acetylated-GT3 [Golgi apparatus] | several | - | - | -
HMR_8241 | SM pool [cytosol] <-> SM pool [Golgi apparatus] | several | - | - | -
Vesicle Transport of Sphingomyelin from Golgi to Extracellular | SM pool [Golgi apparatus] -> SM pool [extracellular] | several | - | - | -
Endocytosis of Sphingomyelin | ATP [lysosome] + H2O [lysosome] + SM pool [extracellular] -> ADP [lysosome] + H+ [lysosome] + Pi [lysosome] + SM pool [lysosome] | several | - | - | -
HMR_8252 | galgalgalthcrm heparan sulfate [cytosol] <-> galgalgalthcrm heparan sulfate [Golgi apparatus] | several | - | - | -
HMR_8265 | fucacgalfucgalacglcgalgluside heparan sulfate [cytosol] <-> fucacgalfucgalacglcgalgluside heparan sulfate [Golgi apparatus] | several | - | - | -
HMR_8269 | fucgalfucgalacglcgalgluside heparan sulfate [cytosol] <-> fucgalfucgalacglcgalgluside heparan sulfate [Golgi apparatus] | several | - | - | -
HMR_8272 | glycolipid [cytosol] <-> glycolipid [Golgi apparatus] | several | - | - | -
HMR_8282 | galfuc12gal14acglcgalgluside heparan sulfate [cytosol] <-> galfuc12gal14acglcgalgluside heparan sulfate [Golgi apparatus] | several | - | - | -
HMR_8289 | type III A glycolipid [cytosol] <-> type III A glycolipid [Golgi apparatus] | several | - | - | -
HMR_8296 | type IIIAb [cytosol] <-> type IIIAb [Golgi apparatus] | several | - | - | -
HMR_8299 | galfucgalacglcgal14acglcgalgluside heparan sulfate [cytosol] <-> galfucgalacglcgal14acglcgalgluside heparan sulfate [Golgi apparatus] | several | - | - | -
Blood Group Intracellular Transport | galfucgalacglcgal14acglcgalgluside heparan sulfate [Golgi apparatus] <-> G00083 [cytosol] | several | 3.2.1.23 | - | -
HMR_9646 | G00083 [cytosol] <-> G00083 [extracellular] | several | - | - | -
HMR_8303 | galgalfucfucgalacglcgalacglcgal14acglcgalgluside heparan sulfate [cytosol] <-> galgalfucfucgalacglcgalacglcgal14acglcgalgluside heparan sulfate [Golgi apparatus] | several | - | - | -
HMR_8310 | fucfucfucgalacglc13galacglcgal14acglcgalgluside heparan sulfate [cytosol] <-> fucfucfucgalacglc13galacglcgal14acglcgalgluside heparan sulfate [Golgi apparatus] | several | - | - | -
HMR_8312 | fucfuc132galacglcgal14acglcgalgluside heparan sulfate [cytosol] <-> fucfuc132galacglcgal14acglcgalgluside heparan sulfate [Golgi apparatus] | several | - | - | -
HMR_8314 | fucfucfucgalacglcgal14acglcgalgluside heparan sulfate [cytosol] <-> fucfucfucgalacglcgal14acglcgalgluside heparan sulfate [Golgi apparatus] | several | - | - | -
HMR_8320 | IV3Neu5Ac,III4Fuc-Lc4Cer [cytosol] <-> IV3Neu5Ac,III4Fuc-Lc4Cer [Golgi apparatus] | several | - | - | -
HMR_8323 | lacto-N-fucopentaosyl-III-ceramide [cytosol] <-> lacto-N-fucopentaosyl-III-ceramide [Golgi apparatus] | several | - | - | -
HMR_8328 | 3,8-LD1 [cytosol] <-> 3,8-LD1 [Golgi apparatus] | several | - | - | -
HMR_8335 | III3Fuc-nLc6Cer [cytosol] <-> III3Fuc-nLc6Cer [Golgi apparatus] | several | - | - | -
HMR_8338 | VI3NeuAc-nLc6Cer [cytosol] <-> VI3NeuAc-nLc6Cer [Golgi apparatus] | several | - | - | -
HMR_8673 | CO2 [cytosol] <-> CO2 [Golgi apparatus] | several | - | - | -
HMR_8793 | PAP [Golgi apparatus] -> PAP [cytosol] | several | - | - | -
HMR_8834 | Pi [Golgi apparatus] -> Pi [cytosol] | several | - | - | -
HMR_8856 | UDP-galactose [cytosol] -> UDP-galactose [Golgi apparatus] | several | - | - | -
HMR_8874 | IV3NeuAc,III3Fuc-nLc4Cer [cytosol] <-> IV3NeuAc,III3Fuc-nLc4Cer [Golgi apparatus] | several | - | - | -
HMR_8880 | GD1beta [cytosol] <-> GD1beta [Golgi apparatus] | several | - | - | -
HMR_8882 | GD1c [cytosol] <-> GD1c [Golgi apparatus] | several | - | - | -
HMR_8895 | GP1calpha [cytosol] <-> GP1calpha [Golgi apparatus] | several | - | - | -
HMR_8897 | GP1c [cytosol] <-> GP1c [Golgi apparatus] | several | - | - | -
HMR_8900 | GQ1balpha [cytosol] <-> GQ1balpha [Golgi apparatus] | several | - | - | -
HMR_8902 | GQ1b [cytosol] <-> GQ1b [Golgi apparatus] | several | - | - | -
HMR_8904 | GT1a [cytosol] <-> GT1a [Golgi apparatus] | several | - | - | -
HMR_8920 | mannose [Golgi apparatus] -> mannose [cytosol] | several | - | - | -
HMR_9664 | 1,2-diacylglycerol-LD-TAG pool [Golgi apparatus] -> 1,2-diacylglycerol-LD-TAG pool [cytosol] | several | - | - | -
HMR 9665 | AMP [Golgi apparatus] <-> AMP [cytosol] | several | - | - | -
HMR_9666 | phosphatidate-LD-PC pool [Golgi apparatus] -> phosphatidate-LD-PC pool [cytosol] | several | - | - | -
phosphatidate-LD-PC pool transport(Cytosol to Mitochondria) | phosphatidate-LD-PC pool [cytosol] <-> phosphatidate-LD-PC pool [mitochondria] | several | - | - | -
HMR 9667 | n5m2masn [Golgi apparatus] <-> n5m2masn [cytosol] | several | - | - | -
HMR 9648 | n5m2masn [cytosol] <-> n5m2masn [extracellular] | several | - | - | -
HMR_9668 | glcnac-alpha-1,4-core 2 [Golgi apparatus] <-> glcnac-alpha-1,4-core 2 [cytosol] | several | - | - | -
HMR_9655 | glcnac-alpha-1,4-core 2 [cytosol] <-> glcnac-alpha-1,4-core 2 [extracellular] | several | - | - | -
HMR 9669 | core 5 [Golgi apparatus] <-> core 5 [cytosol] | several | - | - | -
HMR 9660 | core 5 [cytosol] <-> core 5 [extracellular] | several | - | - | -
HMR 9670 | core 7 [Golgi apparatus] <-> core 7 [cytosol] | several | - | - | -
HMR 9661 | core 7 [cytosol] <-> core 7 [extracellular] | several | - | - | -
HMR 9671 | core 8 [Golgi apparatus] <-> core 8 [cytosol] | several | - | - | -
HMR 9662 | core 8 [cytosol] <-> core 8 [extracellular] | several | - | - | -
HMR 7182 | G00032 [Golgi apparatus] -> G00032 [extracellular] | several | - | - | -
HMR 7330 | G00022 [Golgi apparatus] -> G00022 [extracellular] | several | - | - | -
HMR_4313 | D-glucitol [cytosol] <-> D-glucitol [Golgi apparatus] | several | - | COPG2 or COPG1 or COPB1 or ARCN1 or COPA or COPE or COPB2 | -
HMR_7307 | (alpha-D-mannosyl)8-beta-D-mannosyl-diacetylchitobiosyl-L-asparagine (protein) [endoplasmic reticulum] -> (alpha-D-mannosyl)8-beta-D-mannosyl-diacetylchitobiosyl-L-asparagine (protein) [Golgi apparatus] | several | - | - | -
HMR_1809 | 5beta-cholestan-3alpha,7alpha,12alpha-triol [cytosol] <-> 5beta-cholestan-3alpha,7alpha,12alpha-triol [endoplasmic reticulum] | several | - | - | -
HMR_0730 | ceramide pool [cytosol] <-> ceramide pool [endoplasmic reticulum] | several | - | PPM1L or CERT1 or PRKD1 or VAPA or VAPB | 10856719
HMR_0768 | glucosylceramide pool [cytosol] -> glucosylceramide pool [endoplasmic reticulum] | several | - | CERT1 | 10856719
HMR 0966 | 5(S)-HETE [cytosol] -> 5(S)-HETE [endoplasmic reticulum] | several | - | - | -
HMR_1143 | 5-oxo-6-trans-LTB4 [cytosol] <-> 5-oxo-6-trans-LTB4 [endoplasmic reticulum] | several | - | - | -
HMR_1189 | 5-oxo-(6E)-12-epi-LTB4 [cytosol] <-> 5-oxo-(6E)-12-epi-LTB4 [endoplasmic reticulum] | several | - | - | -
HMR_1240 | 10,11-dihydro-20-trihydroxy-LTB4 [endoplasmic reticulum] -> 10,11-dihydro-20-trihydroxy-LTB4 [cytosol] | several | - | - | -
HMR_1252 | 20-CoA-20-oxo-LTB4 [cytosol] <-> 20-CoA-20-oxo-LTB4 [endoplasmic reticulum] | several | - | - | -
HMR_1269 | 10,11-dihydro-LTB4-CoA [cytosol] -> 10,11-dihydro-LTB4-CoA [endoplasmic reticulum] | several | - | - | -
Prostaglandin-Endoperoxide Synthase | 2 H+ [cytosol] + prostaglandin G1 [cytosol] <-> H2O [endoplasmic reticulum] + prostaglandin H1 [cytosol] | several | 1.14.99.1 | PTGS2 or PTGS1 | -
HMR_1937 | pregnenolone [cytosol] <-> pregnenolone [endoplasmic reticulum] | several | - | - | -
HMR_1998 | cortisol [cytosol] <-> cortisol [endoplasmic reticulum] | several | - | - | -
HMR_2039 | estrone [cytosol] <-> estrone [endoplasmic reticulum] | several | - | - | -
HMR_2066 | estrone-2,3-quinone [cytosol] <-> estrone-2,3-quinone [endoplasmic reticulum] | several | - | - | -
HMR_2081 | estrone-3,4-quinone [cytosol] <-> estrone-3,4-quinone [endoplasmic reticulum] | several | - | - | -
HMR_2092 | 17beta-estradiol-3,4-quinone [cytosol] <-> 17beta-estradiol-3,4-quinone [endoplasmic reticulum] | several | - | - | -
HMR_2103 | 17beta-estradiol-2,3-quinone [cytosol] <-> 17beta-estradiol-2,3-quinone [endoplasmic reticulum] | several | - | - | -
HMR_2554 | leukotriene B5 [cytosol] <-> leukotriene B5 [endoplasmic reticulum] | several | - | - | -
HMR 3953 | 6-phospho-D-gluconate [cytosol] <-> 6-phospho-D-gluconate [endoplasmic reticulum] | several | - | - | -
HMR_4846 | AMP [cytosol] + ATP [endoplasmic reticulum] <-> AMP [endoplasmic reticulum] + ATP [cytosol] | several | - | - | 14598172, 18406340, 9759482
HMR_4856 | glucose-6-phosphate [cytosol] <-> glucose-6-phosphate [endoplasmic reticulum] | several | - | GPI or SLC37A4 | 11879177, 12062448
HMR_4876 | ribose-5-phosphate [cytosol] <-> ribose-5-phosphate [endoplasmic reticulum] | several | - | - | -
HMR_4877 | ribulose-5-phosphate [cytosol] <-> ribulose-5-phosphate [endoplasmic reticulum] | several | - | - | 16756494
HMR_4883 | H2O [cytosol] <-> H2O [endoplasmic reticulum] | several | - | - | 3888072, 4684694
HMR_4894 | O2 [cytosol] <-> O2 [endoplasmic reticulum] | several | - | - | -
HMR_4906 | ADP [endoplasmic reticulum] + ATP [cytosol] -> ADP [cytosol] + ATP [endoplasmic reticulum] | several | - | NME4 or NME1 or LOC109247265 or NME5 or ENSPPRG00000008401 or NME6 or ENSPPRG00000013288 or NME3 or NME7 | 1459, 18406340, 8132483, 14598172
HMR_4913 | CoA [cytosol] <-> CoA [endoplasmic reticulum] | several | - | - | 14598172
HMR_4917 | CO2 [cytosol] <-> CO2 [endoplasmic reticulum] | several | - | - | 3888072, 911815
HMR_4941 | CMP [cytosol] <-> CMP [endoplasmic reticulum] | several | - | - | 7325681
HMR_5012 | N-acetyl-D-mannosamine [endoplasmic reticulum] -> N-acetyl-D-mannosamine [extracellular] | several | - | - | -
HMR_5205 | apoA1 [cytosol] -> apoA1 [endoplasmic reticulum] | several | - | - | 12006608
HMR_5245 | VLDL [endoplasmic reticulum] -> VLDL [extracellular] | several | - | - | -
HMR_0006 | VLDL -> 10385 TAG-VLDL pool + VLDL remnant | extracellular | 3.1.1.34, 3.1.1.23 | MGLL or ABHD12 or LPL or GPIHBP1 or ABHD6 or SDC1 | -
HMR_0007 | H2O + TAG-VLDL pool -> 1,2-diacylglycerol-VLDL pool + fatty acid-VLDL pool | extracellular | 3.1.1.34 | LPL | -
Lipoprotein Lipase | 1,2-diacylglycerol-VLDL pool + H2O -> 1-acylglycerol-VLDL pool + fatty acid-VLDL pool | extracellular | 3.1.1.34 | LPL | -
HMR_0009 | 1-acylglycerol-VLDL pool [extracellular] -> 1-acylglycerol-VLDL pool [cytosol] | several | - | - | -
Triacylglycerol Transport | TAG-VLDL pool [extracellular] <-> TAG-VLDL pool [cytosol] | several | 3.1.6.2 | - | -
Export of Triglyceride | TAG-VLDL pool [cytosol] -> TAG-VLDL pool [extracellular] | several | - | - | -
TAG-VLDL pool transport (Cytosol to Endoplasmic reticulum) | TAG-VLDL pool [cytosol] <-> TAG-VLDL pool [endoplasmic reticulum] | several | - | - | -
HMR_5241 | VLDL remnant [extracellular] -> VLDL remnant [lysosome] | several | - | LDLR | -
HMR_5342 | H+ [cytosol] + Pi [cytosol] <-> H+ [endoplasmic reticulum] + Pi [endoplasmic reticulum] | several | - | SLC17A3 or SLC17A7 | 8691743
HMR_5347 | PPi [cytosol] <-> PPi [endoplasmic reticulum] | several | - | - | 3031070, 6253473
HMR_5354 | CDP-choline [cytosol] <-> CDP-choline [endoplasmic reticulum] | several | - | - | -
HMR_6386 | glucose-6-phosphate [cytosol] + Pi [endoplasmic reticulum] -> glucose-6-phosphate [endoplasmic reticulum] + Pi [cytosol] | several | - | SLC37A4 | 12811562
HMR_6387 | Na+ [cytosol] + Pi [cytosol] <-> Na+ [endoplasmic reticulum] + Pi [endoplasmic reticulum] | several | - | - | 17466261
HMR_6388 | Pi [endoplasmic reticulum] + PPi [cytosol] <-> Pi [cytosol] + PPi [endoplasmic reticulum] | several | - | - | 8691743
HMR_6425 | alpha-tocotrienol [cytosol] <-> alpha-tocotrienol [endoplasmic reticulum] | several | - | - | -
HMR_6430 | 13-carboxy-alpha-tocotrienol [endoplasmic reticulum] -> 13-carboxy-alpha-tocotrienol [cytosol] | several | - | - | -
HMR_6431 | 13-carboxy-alpha-tocotrienol [cytosol] -> 13-carboxy-alpha-tocotrienol [mitochondria] | several | - | - | -
HMR_6445 | 13-carboxy-gamma-tocotrienol [endoplasmic reticulum] -> 13-carboxy-gamma-tocotrienol [cytosol] | several | - | - | -
HMR_6446 | 13-carboxy-gamma-tocotrienol [cytosol] -> 13-carboxy-gamma-tocotrienol [mitochondria] | several | - | - | -
HMR_6463 | gamma-tocopherol [cytosol] <-> gamma-tocopherol [endoplasmic reticulum] | several | - | - | -
HMR_6468 | 13-carboxy-gamma-tocopherol [cytosol] <-> 13-carboxy-gamma-tocopherol [endoplasmic reticulum] | several | - | - | -
HMR_6475 | alpha-tocopherol [cytosol] <-> alpha-tocopherol [endoplasmic reticulum] | several | - | - | -
HMR_6480 | 13-carboxy-alpha-tocopherol [endoplasmic reticulum] -> 13-carboxy-alpha-tocopherol [cytosol] | several | - | - | -
HMR_6481 | 13-carboxy-alpha-tocopherol [cytosol] -> 13-carboxy-alpha-tocopherol [mitochondria] | several | - | - | -
HMR 7257 | dolichyl-phosphate [endoplasmic reticulum] -> dolichyl-phosphate [cytosol] | several | - | - | -
HMR_7262 | dolichol [cytosol] <-> dolichol [endoplasmic reticulum] | several | - | - | -
HMR_7272 | dolichyl-phosphate-D-mannose [cytosol] -> dolichyl-phosphate-D-mannose [endoplasmic reticulum] | several | - | - | -
HMR_7273 | G00006 [cytosol] -> G00006 [endoplasmic reticulum] | several | - | - | -
HMR_7766 | SAM [cytosol] <-> SAM [endoplasmic reticulum] | several | - | - | -
HMR_7768 | SAH [cytosol] <-> SAH [endoplasmic reticulum] | several | - | - | -
HMR_7772 | NAD+ [endoplasmic reticulum] -> NAD+ [cytosol] | several | - | - | -
HMR_7776 | NADH [cytosol] -> NADH [endoplasmic reticulum] | several | - | - | -
HMR_7778 | NADP+ [endoplasmic reticulum] -> NADP+ [cytosol] | several | - | - | -
HMR_7780 | NADPH [cytosol] -> NADPH [endoplasmic reticulum] | several | - | - | -
HMR_7784 | AMP [cytosol] <-> AMP [endoplasmic reticulum] | several | - | - | -
HMR_7789 | FADH2 [cytosol] -> FADH2 [endoplasmic reticulum] | several | - | - | -
HMR_7791 | FAD [endoplasmic reticulum] -> FAD [cytosol] | several | - | - | -
HMR_7929 | 11-deoxycortisol [cytosol] <-> 11-deoxycortisol [endoplasmic reticulum] | several | - | - | -
HMR_7933 | 11-deoxycorticosterone [cytosol] <-> 11-deoxycorticosterone [endoplasmic reticulum] | several | - | - | -
HMR 7947 | pregnenolone sulfate [cytosol] <-> pregnenolone sulfate [endoplasmic reticulum] | several | - | - | -
HMR_7953 | dehydroepiandrosterone [cytosol] <-> dehydroepiandrosterone [endoplasmic reticulum] | several | - | - | -
HMR_7956 | testosterone [cytosol] <-> testosterone [endoplasmic reticulum] | several | - | - | -
HMR_7960 | 6beta-hydroxytestosterone [cytosol] <-> 6beta-hydroxytestosterone [endoplasmic reticulum] | several | - | - | -
HMR_7963 | estrone-glucuronide [cytosol] <-> estrone-glucuronide [endoplasmic reticulum] | several | - | - | -
HMR_7966 | androsterone-glucuronide [cytosol] <-> androsterone-glucuronide [endoplasmic reticulum] | several | - | - | -
HMR_7969 | estradiol-17beta [cytosol] <-> estradiol-17beta [endoplasmic reticulum] | several | - | - | -
HMR_7981 | etiocholan-3alpha-ol-17-one 3-glucuronide [cytosol] <-> etiocholan-3alpha-ol-17-one 3-glucuronide [endoplasmic reticulum] | several | - | - | -
HMR_7983 | estriol [cytosol] <-> estriol [endoplasmic reticulum] | several | - | - | -
HMR_7985 | 16-glucuronide-estriol [cytosol] <-> 16-glucuronide-estriol [endoplasmic reticulum] | several | - | - | -
HMR_7988 | 5-alpha-dihydrotestosterone [cytosol] <-> 5-alpha-dihydrotestosterone [endoplasmic reticulum] | several | - | - | -
HMR_7989 | 5alpha-dihydrotestosterone-glucuronide [cytosol] <-> 5alpha-dihydrotestosterone-glucuronide [endoplasmic reticulum] | several | - | - | -
HMR_8030 | N6,N6,N6-trimethyl-L-lysine [endoplasmic reticulum] -> N6,N6,N6-trimethyl-L-lysine [cytosol] | several | - | - | -
Transport of N6, N6, N6-Trimethyl-L-Lysine, Diffusion | N6,N6,N6-trimethyl-L-lysine [cytosol] <-> N6,N6,N6-trimethyl-L-lysine [extracellular] | several | - | - | -
HMR_8058 | ebastine [cytosol] <-> ebastine [endoplasmic reticulum] | several | - | - | -
HMR_8060 | hydroxylated-ebastine [cytosol] <-> hydroxylated-ebastine [endoplasmic reticulum] | several | - | - | -
HMR_8234 | sphingosine-1-phosphate [cytosol] <-> sphingosine-1-phosphate [endoplasmic reticulum] | several | - | - | -
HMR_8236 | sphingosine [cytosol] <-> sphingosine [endoplasmic reticulum] | several | - | - | -
HMR_8239 | sphinganine-1-phosphate [cytosol] <-> sphinganine-1-phosphate [endoplasmic reticulum] | several | - | - | -
HMR_8347 | L-gulono-1,4-lactone [cytosol] -> L-gulono-1,4-lactone [endoplasmic reticulum] | several | - | - | -
HMR_8350 | D-glucurono-6,3-lactone [cytosol] <-> D-glucurono-6,3-lactone [endoplasmic reticulum] | several | - | - | -
HMR_8351 | L-gulonate [endoplasmic reticulum] -> L-gulonate [cytosol] | several | - | - | -
HMR_8358 | acetaldehyde [cytosol] <-> acetaldehyde [endoplasmic reticulum] | several | - | - | -
HMR_8382 | glucosaminyl-acylphosphatidylinositol [cytosol] -> glucosaminyl-acylphosphatidylinositol [endoplasmic reticulum] | several | - | - | -
HMR_8594 | androsterone [cytosol] <-> androsterone [endoplasmic reticulum] | several | - | - | -
HMR_8651 | carbamoyl-phosphate [cytosol] + Pi [cytosol] + PPi [cytosol] <-> carbamoyl-phosphate [endoplasmic reticulum] + Pi [endoplasmic reticulum] + PPi [endoplasmic reticulum] | several | - | - | -
HMR_8681 | corticosterone [cytosol] <-> corticosterone [endoplasmic reticulum] | several | - | - | -
HMR_8715 | retinoyl-glucuronide [endoplasmic reticulum] -> retinoyl-glucuronide [cytosol] | several | - | - | -
HMR_8714 | retinoyl-glucuronide [cytosol] -> retinoyl-glucuronide [extracellular] | several | - | - | -
HMR_8716 | 13-cis-retinoate [cytosol] -> 13-cis-retinoate [endoplasmic reticulum] | several | - | - | -
HMR_8719 | 13-cis-retinoyl-glucuronide [endoplasmic reticulum] -> 13-cis-retinoyl-glucuronide [cytosol] | several | - | - | -
HMR_8718 | 13-cis-retinoyl-glucuronide [cytosol] -> 13-cis-retinoyl-glucuronide [extracellular] | several | - | - | -
HMR_8851 | testosterone glucuronide [cytosol] <-> testosterone glucuronide [endoplasmic reticulum] | several | - | - | -
HMR_8855 | thromboxane A2 [cytosol] <-> thromboxane A2 [endoplasmic reticulum] | several | - | - | -
HMR_8906 | 4-hydroxy-17beta-estradiol [cytosol] <-> 4-hydroxy-17beta-estradiol [endoplasmic reticulum] | several | - | - | -
HMR_8919 | mannose [endoplasmic reticulum] -> mannose [cytosol] | several | - | - | -
HMR_8921 | methanol [cytosol] <-> methanol [endoplasmic reticulum] | several | - | - | -
HMR 9625 | 1,2-diacylglycerol-LD-PE pool [endoplasmic reticulum] -> 1,2-diacylglycerol-LD-PE pool [cytosol] | several | - | - | -
HMR 9627 | LacCer pool [endoplasmic reticulum] <-> LacCer pool [cytosol] | several | - | - | -
HMR 9640 | LacCer pool [cytosol] <-> LacCer pool [extracellular] | several | - | - | -
HMR_8202 | LacCer pool [cytosol] <-> LacCer pool [lysosome] | several | - | - | -
HMR_8145 | LacCer pool [cytosol] <-> LacCer pool [Golgi apparatus] | several | - | - | -
HMR 9628 | GSSG [endoplasmic reticulum] <-> GSSG [cytosol] | several | - | - | -
Oxidized Glutathione Irreversible Active Transport (Rbc) | ATP [cytosol] + GSSG [cytosol] + H2O [cytosol] -> ADP [cytosol] + GSSG [extracellular] + H+ [cytosol] + Pi [cytosol] | several | - | - | 21749716
HMR 9629 | gpi_sig [endoplasmic reticulum] <-> gpi_sig [cytosol] | several | - | - | -
HMR 9635 | gpi_sig [cytosol] <-> gpi_sig [extracellular] | several | - | - | -
HMR 9630 | m3gacpail_prot heparan sulfate [endoplasmic reticulum] <-> m3gacpail_prot heparan sulfate [cytosol] | several | - | - | -
HMR 9658 | m3gacpail_prot heparan sulfate [cytosol] <-> m3gacpail_prot heparan sulfate [extracellular] | several | - | - | -
HMR 9631 | mem2emgacpail_prot heparan sulfate [endoplasmic reticulum] <-> mem2emgacpail_prot heparan sulfate [cytosol] | several | - | - | -
HMR 9663 | mem2emgacpail_prot heparan sulfate [cytosol] <-> mem2emgacpail_prot heparan sulfate [extracellular] | several | - | - | -
HMR_9632 | dem2emgacpail_prot heparan sulfate [endoplasmic reticulum] <-> dem2emgacpail_prot heparan sulfate [cytosol] | several | - | - | -
HMR_9654 | dem2emgacpail_prot heparan sulfate [cytosol] <-> dem2emgacpail_prot heparan sulfate [extracellular] | several | - | - | -
HMR_9633 | dgpi_prot heparan sulfate [endoplasmic reticulum] <-> dgpi_prot heparan sulfate [cytosol] | several | - | - | -
HMR_9653 | dgpi_prot heparan sulfate [cytosol] <-> dgpi_prot heparan sulfate [extracellular] | several | - | - | -
HMR 9634 | ethanolamine-phosphate [endoplasmic reticulum] <-> ethanolamine-phosphate [cytosol] | several | - | - | -
Transport of Ethanolamine Phosphate | ethanolamine-phosphate [extracellular] <-> ethanolamine-phosphate [cytosol] | several | - | - | -
HMR 9716 | deoxycholoyl-CoA [endoplasmic reticulum] <-> deoxycholoyl-CoA [cytosol] | several | - | - | -
HMR_1836 | deoxycholoyl-CoA [cytosol] <-> deoxycholoyl-CoA [peroxisome] | several | - | - | -
HMR_9724 | phosphatidate-LD-PC pool [endoplasmic reticulum] -> phosphatidate-LD-PC pool [cytosol] | several | - | - | -
HMR_9732 | glycophosphatidylinositol-(GPI)-anchored-protein-precursor [endoplasmic reticulum] <-> glycophosphatidylinositol-(GPI)-anchored-protein-precursor [cytosol] | several | - | - | -
HMR_9731 | glycophosphatidylinositol-(GPI)-anchored-protein-precursor [cytosol] <-> glycophosphatidylinositol-(GPI)-anchored-protein-precursor [extracellular] | several | - | - | -
10-Formyltetrahydrofolate Mitochondrial Transport via Diffusion | 10-formyl-THF [cytosol] <-> 10-formyl-THF [mitochondria] | several | - | - | 11375437
5-Hydroxy-L-Tryptophan Secretion via Secretory Vesicle (ATP Driven) | 5-hydroxy-L-tryptophan [cytosol] + ATP [cytosol] + H2O [cytosol] -> 5-hydroxy-L-tryptophan [extracellular] + ADP [cytosol] + H+ [cytosol] + Pi [cytosol] | several | 1.13.11.52 | SLC18A1 or SLC18A2 | 12827358, 15383652
Cholesterol Precursor Intracellular Transport | provitamin D3 [endoplasmic reticulum] <-> provitamin D3 [cytosol] | several | - | - | -
Transport of Cholesta-5, 7-Dien-3Beta-Ol, Active Transport | ATP [cytosol] + H2O [cytosol] + provitamin D3 [cytosol] -> ADP [cytosol] + H+ [cytosol] + Pi [cytosol] + provitamin D3 [extracellular] | several | 3.1.1.4 | - | -
Transport of Cholesta-5, 7-Dien-3Beta-Ol, Diffusion | provitamin D3 [cytosol] <-> provitamin D3 [extracellular] | several | 3.1.1.4 | - | -
Acetyl Coenzyme A Transport | acetyl-CoA [cytosol] <-> acetyl-CoA [endoplasmic reticulum] | several | - | SLC33A1 | -
Fatty Acid Intracellular Transport | (7Z,10Z,13Z,16Z)-docosatetraenoyl-CoA [cytosol] <-> (7Z,10Z,13Z,16Z)-docosatetraenoyl-CoA [peroxisome] | several | - | - | -
Adrenaline Secretion via Secretory Vesicle (ATP Driven) | adrenaline [cytosol] + ATP [cytosol] + H2O [cytosol] -> ADP [cytosol] + adrenaline [extracellular] + H+ [cytosol] + Pi [cytosol] | several | - | SLC18A1 or SLC18A2 | 12827358, 15383652